Organism: Oropetium thomaeum
Source: MapMan bin assignment (PLAZA 5.0)

Genes assigned to this bin (1):
- Ot_Chr3_g12519

MapMan bin: Cellular respiration > oxidative phosphorylation > NADH dehydrogenase complex > non-core modules > beta subcomplex > component NDUFB4
Identifier: 2.4.1.4.2.4
Parent bin: Cellular respiration > oxidative phosphorylation > NADH dehydrogenase complex > non-core modules > beta subcomplex
